Pathway: Glyoxylate and dicarboxylate metabolism - Mycolicibacterium farcinogenes
KEGG pathway mfg00630
Organism: Mycolicibacterium farcinogenes (Prokaryotes > Bacteria > Actinomycetota > Mycolicibacterium)
Projected from a reference pathway through KEGG orthologs, so not all of it need apply to this organism.
Class: Metabolism > Carbohydrate metabolism

## Glyoxylate cycle (module M00012, complete in this genome)
1) Acetyl-CoA + Oxaloacetate <=> Citrate. Citrate + CoA <=> Acetyl-CoA + H2O + Oxaloacetate (R00351, EC 2.3.3.1, 2.3.3.5). Catalysed by citrate synthase: K6L26_06900, K6L26_06920; 2-methylcitrate synthase: K6L26_11720.
2) Citrate <=> cis-Aconitate. Citrate <=> cis-Aconitate + H2O (R01325, EC 4.2.1.3). Catalysed by aconitate hydratase A / 2-methylisocitrate dehydratase: K6L26_17760.
3) cis-Aconitate <=> Isocitrate. Isocitrate <=> cis-Aconitate + H2O (R01900, EC 4.2.1.3). Catalysed by aconitate hydratase A / 2-methylisocitrate dehydratase: K6L26_17760.
4) Isocitrate => Glyoxylate. Isocitrate <=> Succinate + Glyoxylate (R00479, EC 4.1.3.1). Catalysed by isocitrate/methylisocitrate lyase: aceA (K6L26_15080), aceA (K6L26_27050).
5) Acetyl-CoA + Glyoxylate <=> (S)-Malate. (S)-Malate + CoA <=> Acetyl-CoA + H2O + Glyoxylate (R00472, EC 2.3.3.9). Catalysed by malate synthase: K6L26_15345.
6) (S)-Malate <=> Oxaloacetate. (S)-Malate + NAD+ <=> Oxaloacetate + NADH + H+ (R00342, EC 1.1.1.37). Catalysed by malate dehydrogenase: K6L26_23415.

## Propanoyl-CoA metabolism, propanoyl-CoA => succinyl-CoA (module M00741, complete in this genome)
1) Propanoyl-CoA => (S)-Methylmalonyl-CoA. ATP + Propanoyl-CoA + HCO3- <=> ADP + Orthophosphate + (S)-Methylmalonyl-CoA (R01859, EC 6.4.1.3). Catalysed by acetyl-CoA/propionyl-CoA/long-chain acyl-CoA carboxylase, biotin carboxylase, biotin carboxyl carrier protein: K6L26_23405; acetyl-CoA/propionyl-CoA carboxylase carboxyl transferase subunit: K6L26_13120; propionyl-CoA/long-chain acyl-CoA carboxylase carboxyl transferase subunit: K6L26_23360; acyl-CoA carboxylase epsilon subunit: K6L26_23365.
2) (S)-Methylmalonyl-CoA => (R)-Methylmalonyl-CoA. (R)-Methylmalonyl-CoA <=> (S)-Methylmalonyl-CoA (R02765, EC 5.1.99.1). Catalysed by methylmalonyl-CoA/ethylmalonyl-CoA epimerase: mce (K6L26_10520).
3) (R)-Methylmalonyl-CoA <=> Succinyl-CoA (R00833, EC 5.4.99.2). Catalysed by methylmalonyl-CoA mutase: scpA (K6L26_17685), mutA (K6L26_17690); methylmalonyl-CoA mutase, N-terminal domain: K6L26_10780; methylmalonyl-CoA mutase, C-terminal domain: K6L26_10785.

## Further reactions
* Acetyl-CoA => Acetoacetyl-CoA. 2 Acetyl-CoA <=> CoA + Acetoacetyl-CoA (R00238, EC 2.3.1.9). Catalysed by acetyl-CoA C-acetyltransferase: K6L26_05805, K6L26_06675, K6L26_07695, K6L26_08800, K6L26_10525, K6L26_10835, K6L26_13765, K6L26_15500, K6L26_21675, K6L26_21750, K6L26_22915, K6L26_29900.
* (2S)-Ethylmalonyl-CoA <=> (2R)-Ethylmalonyl-CoA (R09979, EC 5.1.99.1). Catalysed by methylmalonyl-CoA/ethylmalonyl-CoA epimerase: mce.
* 2-Phosphoglycolate => Glycolate. 2-Phosphoglycolate + H2O <=> Glycolate + Orthophosphate (R01334, EC 3.1.3.18). Catalysed by phosphoglycolate phosphatase: K6L26_13205.
* Glycolate + Oxygen <=> Glyoxylate + Hydrogen peroxide (R00475, EC 1.1.3.15). Catalysed by glycolate dehydrogenase FAD-linked subunit: K6L26_09915, K6L26_30075.
* Hydrogen peroxide => Oxygen. 2 Hydrogen peroxide <=> Oxygen + 2 H2O (R00009, EC 1.11.1.6). Catalysed by catalase: K6L26_18170, K6L26_24465.
* Glycine => L-Serine. 5,10-Methylenetetrahydrofolate + Glycine + H2O <=> Tetrahydrofolate + L-Serine (R00945, EC 2.1.2.1). Catalysed by glycine hydroxymethyltransferase: K6L26_08935.
* Glycine => Ammonia. Glycine + Tetrahydrofolate + NAD+ <=> 5,10-Methylenetetrahydrofolate + Ammonia + CO2 + NADH + H+ (R01221, EC 1.4.1.27). Catalysed by glycine cleavage system P protein (glycine dehydrogenase): gcvP (K6L26_15335); dihydrolipoyl dehydrogenase: lpdA (K6L26_27075); glycine cleavage system T protein (aminomethyltransferase): gcvT (K6L26_13385); glycine cleavage system H protein: gcvH (K6L26_15310).
* 2-Oxoglutarate + Glyoxylate => 2-Hydroxy-3-oxoadipate. 2-Hydroxy-3-oxoadipate + CO2 <=> 2-Oxoglutarate + Glyoxylate (R00474, EC 2.2.1.5). Catalysed by multifunctional 2-oxoglutarate metabolism enzyme: K6L26_09840.
* Glycolate => Glyoxylate. Glycolate + Acceptor <=> Glyoxylate + Reduced acceptor (R00476, EC 1.1.99.14). Catalysed by glycolate dehydrogenase FAD-linked subunit: K6L26_09915, K6L26_30075.
* L-Glutamate => L-Glutamine. ATP + L-Glutamate + Ammonia <=> ADP + Orthophosphate + L-Glutamine (R00253, EC 6.3.1.2). Catalysed by glutamine synthetase: glnT (K6L26_03845), glnA (K6L26_13295), glnA (K6L26_13325), K6L26_15665, K6L26_19995, K6L26_24775, K6L26_29420.
* D-Glycerate => 2-Phospho-D-glycerate. D-Glycerate + ATP <=> 2-Phospho-D-glycerate + ADP (R08572, EC 2.7.1.165). Catalysed by glycerate 2-kinase: K6L26_20275.
* Acetate => Acetyl-CoA. ATP + Acetate + CoA <=> AMP + Diphosphate + Acetyl-CoA (R00235, EC 6.2.1.1). Catalysed by acetyl-CoA synthetase: acs (K6L26_04540), K6L26_07015.
* N-Formylderivatives => Formate. Formamide + H2O <=> Formate + Ammonia (R00524, EC 3.5.1.49). Catalysed by formamidase: K6L26_12870.
* N-Formylderivatives => Formate. 10-Formyltetrahydrofolate + H2O <=> Formate + Tetrahydrofolate (R00944, EC 3.5.1.10). Catalysed by formyltetrahydrofolate deformylase: purU (K6L26_21790).
* meso-Tartaric acid <=> 2-Hydroxy-3-oxosuccinate. meso-Tartaric acid + NAD+ <=> 2-Hydroxy-3-oxosuccinate + NADH + H+ (R02545, EC 1.1.1.93). Catalysed by tartrate dehydrogenase/decarboxylase / D-malate dehydrogenase: K6L26_29160.
* (R,R)-Tartaric acid <=> 2-Hydroxy-3-oxosuccinate. (R,R)-Tartaric acid + NAD+ <=> 2-Hydroxy-3-oxosuccinate + NADH + H+ (R06180, EC 1.1.1.93). Catalysed by tartrate dehydrogenase/decarboxylase / D-malate dehydrogenase: K6L26_29160.

## Compounds on the reference map, across all species
Oxygen; CO2; Ammonia; Pyruvate; Acetyl-CoA; L-Glutamate; 2-Oxoglutarate; Hydrogen peroxide; Acetate; Oxaloacetate; Glycine; Succinate; Glyoxylate; Formate; L-Glutamine; L-Serine; Succinyl-CoA; Propanoyl-CoA; Glycerone phosphate; Butanoyl-CoA; (S)-Malate; Citrate; Glycolate; Hydroxypyruvate; 3-Phospho-D-glycerate; Oxalate; D-Glycerate; Glycolaldehyde; Isocitrate; Oxalyl-CoA; Acetoacetyl-CoA; cis-Aconitate; meso-Tartaric acid; 2-Phospho-D-glycerate; (S)-Methylmalonyl-CoA; Formyl-CoA; Crotonoyl-CoA; Pentanoyl-CoA; (R,R)-Tartaric acid; Dihydroxyfumarate; 2-Phosphoglycolate; 4-Hydroxy-2-oxoglutarate; 2-Hydroxy-3-oxopropanoate; D-Ribulose 1,5-bisphosphate; (R)-Methylmalonyl-CoA; Ethylene glycol; Mesaconate; 3-Ethylmalate; 3-Oxalomalate; 3-Propylmalate; Formyl phosphate; 2-Hydroxy-3-oxoadipate; 2-Hydroxy-3-oxosuccinate; trans-2,3-Epoxysuccinate; (R)-3-Hydroxybutanoyl-CoA; L-threo-3-Methylaspartate; L-Malyl-CoA; L-erythro-3-Methylmalyl-CoA; 2-Methylfumaryl-CoA; N-Formylderivatives; (2S)-Ethylmalonyl-CoA; (2S)-Methylsuccinyl-CoA; (2R)-Ethylmalonyl-CoA; D-Ribulose 1-phosphate

## Modules complete in this genome
* Glyoxylate cycle (M00012)
* Propanoyl-CoA metabolism, propanoyl-CoA => succinyl-CoA (M00741)
* Glycine cleavage system (M00621)

## Related pathways
* Glycolysis / Gluconeogenesis; Citrate cycle (TCA cycle); Pentose phosphate pathway; Ascorbate and aldarate metabolism; Fatty acid degradation; Purine metabolism; Alanine, aspartate and glutamate metabolism; Glycine, serine and threonine metabolism; Pyruvate metabolism; Carbon fixation by Calvin cycle; Vitamin B6 metabolism; Nitrogen metabolism
